A KEGG organism pathway
Organism: Glutamicibacter sp. ZJUTW (Prokaryotes > Bacteria > Actinomycetota > Glutamicibacter)
Projected from a reference pathway through KEGG orthologs, so not all of it need apply to this organism.

Genes
F0M17_14995: Ku protein [K10979]
F0M17_15000: ATP-dependent DNA ligase [K01971; EC 6.5.1.1]

The pathway described above: Non-homologous end-joining - Glutamicibacter sp. ZJUTW
KEGG pathway glu03450
Class: Genetic Information Processing > Replication and repair
